Organism: Solilutibacter silvestris. Proteins placed by automatic annotation (unreviewed entries).

Sub-pathway: 3-deoxy-D-manno-octulosonate from D-ribulose 5-phosphate
Step 2 of 3: 3-deoxy-8-phosphooctulonate synthase (EC 2.5.1.55). Genes: kdsA (Lysil_1297, A0A2K1Q3Q1)
  D-arabinose 5-phosphate + phosphoenolpyruvate + H2O = 3-deoxy-alpha-D-manno-2-octulosonate-8-phosphate + phosphate [RHEA:14053]

Pathway: 3-deoxy-D-manno-octulosonate biosynthesis (carbohydrate biosynthesis) in Solilutibacter silvestris.
